Clusters of the STRING functional association network
Organism: Solanum tuberosum

Mixed, incl. Tyrosine-protein kinase, active site, and Pollen receptor-like kinase 1-6/SFR4-like: M1BR51_SOLTU, M1BVD0_SOLTU, M1BZU9_SOLTU, M1C7N8_SOLTU, M1CL06_SOLTU, M1CPG3_SOLTU, M1CW41_SOLTU
Mixed, incl. Hydrogen peroxide mediated signaling pathway, and Tyrosine-protein kinase, active site: M1A3L8_SOLTU, M1AZG1_SOLTU, M1BK18_SOLTU, M1BPL8_SOLTU, M1BXV5_SOLTU
Mixed, incl. Cellular response to absence of light, and Receptor-like protein 23-like: M0ZVN3_SOLTU, M1ATM6_SOLTU, M1BAM4_SOLTU, M1BWK7_SOLTU, M1C3Z5_SOLTU
Mixed, incl. Receptor-like protein 23-like, and Detection of hormone stimulus: M0ZWF0_SOLTU, M1AAY7_SOLTU, M1ANR0_SOLTU, M1AZQ7_SOLTU, M1B0H4_SOLTU, M1BMJ2_SOLTU, M1BV11_SOLTU, M1BW16_SOLTU, M1BZU8_SOLTU, M1C1Q9_SOLTU, M1C4U7_SOLTU, M1CRQ4_SOLTU, M1CS92_SOLTU
Mixed, incl. Detection of hormone stimulus, and Receptor-like protein 23-like: M0ZWF0_SOLTU, M1AZQ7_SOLTU, M1B0H4_SOLTU, M1BMJ2_SOLTU, M1BV11_SOLTU, M1BW16_SOLTU, M1BZU8_SOLTU
C-JID domain, and Receptor-like protein 23-like: M0ZVL8_SOLTU, M1ACW5_SOLTU, M1BF53_SOLTU, M1BF54_SOLTU, M1BJ59_SOLTU
Mixed, incl. Receptor-like protein RLP12/44/30/35, and Leucine Rich Repeat: M0ZNP7_SOLTU, M0ZT24_SOLTU, M0ZT54_SOLTU, M0ZWW0_SOLTU, M1A0M4_SOLTU, M1A3S3_SOLTU, M1A3X4_SOLTU, M1A7N0_SOLTU, M1AE25_SOLTU, M1AR43_SOLTU, M1AUG0_SOLTU, M1B5G6_SOLTU, M1B6H8_SOLTU, M1B6I2_SOLTU, M1B8M4_SOLTU, M1B8N3_SOLTU, M1BCK9_SOLTU, M1BCW9_SOLTU, M1BET1_SOLTU, M1BJ57_SOLTU, M1BK20_SOLTU, M1BN75_SOLTU, M1BQN5_SOLTU, M1BZP4_SOLTU, PGIP-1, M1C655_SOLTU, M1C657_SOLTU, M1C670_SOLTU, M1C7D0_SOLTU, M1C7D2_SOLTU, M1C9J3_SOLTU, M1C9K1_SOLTU, M1CBG4_SOLTU, M1CFE8_SOLTU, M1CFQ9_SOLTU, M1CG14_SOLTU, M1CG41_SOLTU, M1CJH2_SOLTU, M1CMI1_SOLTU, M1CMI4_SOLTU, M1CW14_SOLTU, M1D3D0_SOLTU, M1D3X0_SOLTU, M1D4L7_SOLTU, M1D538_SOLTU, M1D703_SOLTU, M1D7U9_SOLTU, M1D8S0_SOLTU, M1DA78_SOLTU, M1DDG9_SOLTU, M1DGC9_SOLTU, M1DJF4_SOLTU, M1DQ68_SOLTU, M1DTF4_SOLTU, M1DTP5_SOLTU, M1DXY3_SOLTU, M1DYR3_SOLTU, M1DZ69_SOLTU
Mixed, incl. Receptor-like protein RLP12/44/30/35, and Receptor-like protein 23-like: M0ZNP7_SOLTU, M0ZT24_SOLTU, M0ZT54_SOLTU, M0ZWW0_SOLTU, M1A0M4_SOLTU, M1A3S3_SOLTU, M1A3X4_SOLTU, M1A7N0_SOLTU, M1AE25_SOLTU, M1AR43_SOLTU, M1AUG0_SOLTU, M1B5G6_SOLTU, M1B6H8_SOLTU, M1B8M4_SOLTU, M1B8N3_SOLTU, M1BCK9_SOLTU, M1BCW9_SOLTU, M1BET1_SOLTU, M1BJ57_SOLTU, M1BK20_SOLTU, M1BN75_SOLTU, M1BQN5_SOLTU, M1BZP4_SOLTU, PGIP-1, M1C655_SOLTU, M1C657_SOLTU, M1C670_SOLTU, M1C7D0_SOLTU, M1C7D2_SOLTU, M1C9J3_SOLTU, M1C9K1_SOLTU, M1CBG4_SOLTU, M1CFE8_SOLTU, M1CFQ9_SOLTU, M1CG14_SOLTU, M1CJH2_SOLTU, M1CMI1_SOLTU, M1CMI4_SOLTU, M1CW14_SOLTU, M1D3D0_SOLTU, M1D3X0_SOLTU, M1D4L7_SOLTU, M1D703_SOLTU, M1D7U9_SOLTU, M1DA78_SOLTU, M1DDG9_SOLTU, M1DGC9_SOLTU, M1DJF4_SOLTU, M1DQ68_SOLTU, M1DTF4_SOLTU, M1DTP5_SOLTU, M1DXY3_SOLTU, M1DZ69_SOLTU
Mixed, incl. Receptor-like protein RLP12/44/30/35, and Leucine Rich Repeat: M0ZNP7_SOLTU, M0ZT54_SOLTU, M1A0M4_SOLTU, M1A3S3_SOLTU, M1A3X4_SOLTU, M1A7N0_SOLTU, M1AE25_SOLTU, M1AR43_SOLTU, M1AUG0_SOLTU, M1B6H8_SOLTU, M1B8N3_SOLTU, M1BCK9_SOLTU, M1BCW9_SOLTU, M1BET1_SOLTU, M1BJ57_SOLTU, M1BK20_SOLTU, M1BN75_SOLTU, M1BQN5_SOLTU, M1BZP4_SOLTU, PGIP-1, M1C655_SOLTU, M1C657_SOLTU, M1C670_SOLTU, M1C7D0_SOLTU, M1C7D2_SOLTU, M1C9J3_SOLTU, M1C9K1_SOLTU, M1CFQ9_SOLTU, M1CG14_SOLTU, M1CJH2_SOLTU, M1CMI4_SOLTU, M1CW14_SOLTU, M1D3D0_SOLTU, M1D4L7_SOLTU, M1D703_SOLTU, M1D7U9_SOLTU, M1DA78_SOLTU, M1DDG9_SOLTU, M1DGC9_SOLTU, M1DJF4_SOLTU, M1DQ68_SOLTU, M1DTF4_SOLTU, M1DTP5_SOLTU, M1DXY3_SOLTU, M1DZ69_SOLTU
Mixed, incl. Pentapeptide repeat, and PsbQ-like domain superfamily: M0ZIF8_SOLTU, M0ZWD0_SOLTU, M1A0W9_SOLTU, M1A4G8_SOLTU, M1AG57_SOLTU, M1AYR9_SOLTU, M1B526_SOLTU, M1BL73_SOLTU, M1CHK3_SOLTU, M1CS91_SOLTU, M1D3K5_SOLTU, M1D9C7_SOLTU
Mixed, incl. Receptor-like protein RLP12/44/30/35, and Leucine Rich Repeat: M0ZNP7_SOLTU, M1A0M4_SOLTU, M1A3S3_SOLTU, M1A7N0_SOLTU, M1AE25_SOLTU, M1AR43_SOLTU, M1AUG0_SOLTU, M1B6H8_SOLTU, M1B8N3_SOLTU, M1BCK9_SOLTU, M1BCW9_SOLTU, M1BET1_SOLTU, M1BJ57_SOLTU, M1BK20_SOLTU, M1BN75_SOLTU, M1BQN5_SOLTU, M1BZP4_SOLTU, PGIP-1, M1C655_SOLTU, M1C670_SOLTU, M1C7D0_SOLTU, M1C7D2_SOLTU, M1C9J3_SOLTU, M1C9K1_SOLTU, M1CG14_SOLTU, M1CJH2_SOLTU, M1CMI4_SOLTU, M1CW14_SOLTU, M1D4L7_SOLTU, M1D703_SOLTU, M1D7U9_SOLTU, M1DA78_SOLTU, M1DDG9_SOLTU, M1DGC9_SOLTU, M1DJF4_SOLTU, M1DQ68_SOLTU, M1DTF4_SOLTU, M1DTP5_SOLTU, M1DXY3_SOLTU, M1DZ69_SOLTU
Mixed, incl. Receptor-like protein RLP12/44/30/35, and Receptor-like protein 23-like: M0ZNP7_SOLTU, M1A0M4_SOLTU, M1A7N0_SOLTU, M1AE25_SOLTU, M1AR43_SOLTU, M1AUG0_SOLTU, M1B6H8_SOLTU, M1BCK9_SOLTU, M1BCW9_SOLTU, M1BET1_SOLTU, M1BJ57_SOLTU, M1BK20_SOLTU, M1BN75_SOLTU, M1BQN5_SOLTU, M1BZP4_SOLTU, PGIP-1, M1C655_SOLTU, M1C7D0_SOLTU, M1C7D2_SOLTU, M1C9J3_SOLTU, M1C9K1_SOLTU, M1CJH2_SOLTU, M1CMI4_SOLTU, M1CW14_SOLTU, M1D4L7_SOLTU, M1D703_SOLTU, M1D7U9_SOLTU, M1DA78_SOLTU, M1DDG9_SOLTU, M1DGC9_SOLTU, M1DJF4_SOLTU, M1DTF4_SOLTU, M1DTP5_SOLTU, M1DXY3_SOLTU, M1DZ69_SOLTU
Mixed, incl. Receptor-like protein RLP12/44/30/35, and Leucine rich repeat: M1A7N0_SOLTU, M1AR43_SOLTU, M1AUG0_SOLTU, M1B6H8_SOLTU, M1BET1_SOLTU, M1BJ57_SOLTU, M1BK20_SOLTU, M1BN75_SOLTU, M1BZP4_SOLTU, PGIP-1, M1C655_SOLTU, M1C7D0_SOLTU, M1C7D2_SOLTU, M1C9K1_SOLTU, M1CJH2_SOLTU, M1CMI4_SOLTU, M1CW14_SOLTU, M1D4L7_SOLTU, M1D703_SOLTU, M1D7U9_SOLTU, M1DA78_SOLTU, M1DDG9_SOLTU, M1DJF4_SOLTU, M1DTP5_SOLTU, M1DXY3_SOLTU, M1DZ69_SOLTU
Mixed, incl. Receptor-like protein RLP12/44/30/35, and Hydrogen peroxide mediated signaling pathway: M1AR43_SOLTU, M1AUG0_SOLTU, M1B6H8_SOLTU, M1BJ57_SOLTU, M1BK20_SOLTU, M1BZP4_SOLTU, PGIP-1, M1C655_SOLTU, M1C7D2_SOLTU, M1CJH2_SOLTU, M1CMI4_SOLTU, M1CW14_SOLTU, M1D4L7_SOLTU, M1D703_SOLTU, M1D7U9_SOLTU, M1DDG9_SOLTU, M1DJF4_SOLTU, M1DXY3_SOLTU, M1DZ69_SOLTU
Mixed, incl. Hydrogen peroxide mediated signaling pathway, and Receptor-like protein 23-like: M1AR43_SOLTU, M1BJ57_SOLTU, M1BK20_SOLTU, M1BZP4_SOLTU, M1C655_SOLTU, M1C7D2_SOLTU, M1CJH2_SOLTU, M1CW14_SOLTU, M1D703_SOLTU, M1DDG9_SOLTU, M1DXY3_SOLTU, M1DZ69_SOLTU
Mixed, incl. Hydrogen peroxide mediated signaling pathway, and Receptor-like protein 23-like: M1AR43_SOLTU, M1BK20_SOLTU, M1BZP4_SOLTU, M1DDG9_SOLTU, M1DXY3_SOLTU
Pentapeptide repeats (8 copies), and Photosynthetic NDH subunit of lumenal location 4/FKBP13-like: M0ZIF8_SOLTU, M1B526_SOLTU, M1BL73_SOLTU, M1CHK3_SOLTU, M1D9C7_SOLTU
Receptor-like protein 23-like, and Pollen receptor-like kinase 1-6/SFR4-like: M1BJ57_SOLTU, M1C7D2_SOLTU, M1CW14_SOLTU, M1D703_SOLTU, M1DZ69_SOLTU
Mixed, incl. Leucine rich repeat 4, and Detection of hormone stimulus: M0ZNP7_SOLTU, M1BCW9_SOLTU, M1BQN5_SOLTU, M1C9J3_SOLTU, M1DGC9_SOLTU, M1DTF4_SOLTU
Mixed, incl. Receptor-like protein RLP12/44/30/35, and Receptor-like protein 23-like: M1A6U3_SOLTU, M1A8H3_SOLTU, M1B1U4_SOLTU, M1B610_SOLTU, M1B8M7_SOLTU, M1BW29_SOLTU
Mixed, incl. ATP-dependent protease La (LON) substrate-binding domain , and PsbQ-like domain superfamily: M0ZWD0_SOLTU, M1A4G8_SOLTU, M1AG57_SOLTU, M1AYR9_SOLTU, M1D3K5_SOLTU
Mixed, incl. Early nodulin 93 ENOD93 protein, and Inorganic ion import across plasma membrane: M1BHH1_SOLTU, M1BUR2_SOLTU, M1C567_SOLTU, M1CMK8_SOLTU, M1DDZ6_SOLTU
Mixed, incl. Serine hydrolase FSH, and NRT1/PTR family: M0ZH78_SOLTU, M0ZWW9_SOLTU, M1B5X3_SOLTU, M1BLR3_SOLTU, M1BSL9_SOLTU, M1DXC0_SOLTU
Mixed, incl. Rapid ALkalinization Factor (RALF) , and Structural constituent of cell wall: M0ZP86_SOLTU, M1A431_SOLTU, M1A616_SOLTU, M1A6T4_SOLTU, M1AX73_SOLTU, M1B2P6_SOLTU, M1B8P9_SOLTU, M1B906_SOLTU, M1B940_SOLTU, M1BYJ4_SOLTU, M1C5V6_SOLTU, M1CHQ1_SOLTU, M1CUY4_SOLTU
Rapid ALkalinization Factor (RALF) , and Structural constituent of cell wall: M1A616_SOLTU, M1A6T4_SOLTU, M1AX73_SOLTU, M1B2P6_SOLTU, M1B8P9_SOLTU, M1B906_SOLTU
Caveola, and Molecular chaperone regulator BAG: M1AJ44_SOLTU, M1B4B0_SOLTU, M1B4V1_SOLTU, M1CHC7_SOLTU, M1E0U6_SOLTU
Leucine rich repeat N-terminal domain, and Regulation of floral organ abscission: M0ZLD1_SOLTU, M0ZPM4_SOLTU, M0ZT08_SOLTU, M0ZXF4_SOLTU, M0ZXH4_SOLTU, M1A1E6_SOLTU, M1A2W0_SOLTU, M1A5F2_SOLTU, M1AC35_SOLTU, M1ACG1_SOLTU, M1ACS7_SOLTU, M1ADB2_SOLTU, M1ADM0_SOLTU, M1AGV1_SOLTU, M1AIW2_SOLTU, M1AIZ3_SOLTU, M1ALH7_SOLTU, M1AML3_SOLTU, M1ANX8_SOLTU, M1AV94_SOLTU, M1AZJ6_SOLTU, M1B1S7_SOLTU, M1B3E9_SOLTU, M1B7X0_SOLTU, M1B8F4_SOLTU, M1B9Y5_SOLTU, M1BDV2_SOLTU, M1BDX5_SOLTU, M1BEN4_SOLTU, M1BGB7_SOLTU, M1BHR5_SOLTU, M1BIC2_SOLTU, M1BIT2_SOLTU, M1BK19_SOLTU, M1BVY0_SOLTU, M1BZN4_SOLTU, M1C036_SOLTU, M1C1M1_SOLTU, M1C2F5_SOLTU, M1C4J9_SOLTU, M1C627_SOLTU, M1C6B0_SOLTU, M1CBZ5_SOLTU, M1CDH6_SOLTU, M1CF83_SOLTU, M1CKT4_SOLTU, M1CMZ6_SOLTU, M1CN00_SOLTU, M1CNF8_SOLTU, M1CQ34_SOLTU, M1CSF9_SOLTU, M1CSR7_SOLTU, M1CTD1_SOLTU, M1CYE0_SOLTU, M1CYE2_SOLTU, M1CYF3_SOLTU, M1CZU3_SOLTU, M1D7D7_SOLTU
Mixed, incl. Pollen receptor-like kinase 1-6/SFR4-like, and Leucine rich repeat: M0ZLD1_SOLTU, M0ZPM4_SOLTU, M0ZT08_SOLTU, M0ZXF4_SOLTU, M0ZXH4_SOLTU, M1A1E6_SOLTU, M1A2W0_SOLTU, M1A5F2_SOLTU, M1AC35_SOLTU, M1ACG1_SOLTU, M1ACS7_SOLTU, M1ADB2_SOLTU, M1ADM0_SOLTU, M1AGV1_SOLTU, M1AIW2_SOLTU, M1AIZ3_SOLTU, M1ALH7_SOLTU, M1AML3_SOLTU, M1ANX8_SOLTU, M1AV94_SOLTU, M1AZJ6_SOLTU, M1B1S7_SOLTU, M1B3E9_SOLTU, M1B7X0_SOLTU, M1B9Y5_SOLTU, M1BDV2_SOLTU, M1BDX5_SOLTU, M1BHR5_SOLTU, M1BIC2_SOLTU, M1BIT2_SOLTU, M1BK19_SOLTU, M1BVY0_SOLTU, M1C1M1_SOLTU, M1C2F5_SOLTU, M1C4J9_SOLTU, M1C627_SOLTU, M1C6B0_SOLTU, M1CBZ5_SOLTU, M1CDH6_SOLTU, M1CF83_SOLTU, M1CKT4_SOLTU, M1CMZ6_SOLTU, M1CN00_SOLTU, M1CNF8_SOLTU, M1CQ34_SOLTU, M1CSF9_SOLTU, M1CSR7_SOLTU, M1CTD1_SOLTU, M1CYE0_SOLTU, M1CYE2_SOLTU, M1CYF3_SOLTU, M1CZU3_SOLTU, M1D7D7_SOLTU
Pollen receptor-like kinase 1-6/SFR4-like, and Leucine rich repeat N-terminal domain: M0ZLD1_SOLTU, M0ZPM4_SOLTU, M0ZT08_SOLTU, M1A1E6_SOLTU, M1A2W0_SOLTU, M1A5F2_SOLTU, M1AC35_SOLTU, M1ACG1_SOLTU, M1ACS7_SOLTU, M1ADB2_SOLTU, M1ADM0_SOLTU, M1AGV1_SOLTU, M1AIW2_SOLTU, M1AIZ3_SOLTU, M1ALH7_SOLTU, M1AML3_SOLTU, M1ANX8_SOLTU, M1AV94_SOLTU, M1AZJ6_SOLTU, M1B1S7_SOLTU, M1B3E9_SOLTU, M1B7X0_SOLTU, M1B9Y5_SOLTU, M1BDV2_SOLTU, M1BDX5_SOLTU, M1BIC2_SOLTU, M1BIT2_SOLTU, M1BK19_SOLTU, M1C1M1_SOLTU, M1C2F5_SOLTU, M1C627_SOLTU, M1C6B0_SOLTU, M1CBZ5_SOLTU, M1CDH6_SOLTU, M1CF83_SOLTU, M1CKT4_SOLTU, M1CMZ6_SOLTU, M1CN00_SOLTU, M1CNF8_SOLTU, M1CQ34_SOLTU, M1CSF9_SOLTU, M1CSR7_SOLTU, M1CTD1_SOLTU, M1CYE0_SOLTU, M1CYF3_SOLTU, M1CZU3_SOLTU, M1D7D7_SOLTU
Leucine rich repeat N-terminal domain, and Regulation of floral organ abscission: M0ZPM4_SOLTU, M1A1E6_SOLTU, M1A5F2_SOLTU, M1AC35_SOLTU, M1ACG1_SOLTU, M1ACS7_SOLTU, M1AGV1_SOLTU, M1AIW2_SOLTU, M1AML3_SOLTU, M1ANX8_SOLTU, M1AV94_SOLTU, M1AZJ6_SOLTU, M1B1S7_SOLTU, M1B7X0_SOLTU, M1BDV2_SOLTU, M1BDX5_SOLTU, M1BIC2_SOLTU, M1BIT2_SOLTU, M1BK19_SOLTU, M1C6B0_SOLTU, M1CDH6_SOLTU, M1CKT4_SOLTU, M1CN00_SOLTU, M1CNF8_SOLTU, M1CQ34_SOLTU, M1CSF9_SOLTU, M1CSR7_SOLTU, M1CTD1_SOLTU, M1CYE0_SOLTU, M1CYF3_SOLTU, M1CZU3_SOLTU, M1D7D7_SOLTU
Leucine rich repeat N-terminal domain, and Regulation of floral organ abscission: M0ZPM4_SOLTU, M1A1E6_SOLTU, M1A5F2_SOLTU, M1AC35_SOLTU, M1ACS7_SOLTU, M1AGV1_SOLTU, M1AIW2_SOLTU, M1AML3_SOLTU, M1ANX8_SOLTU, M1AV94_SOLTU, M1AZJ6_SOLTU, M1B7X0_SOLTU, M1BDV2_SOLTU, M1BDX5_SOLTU, M1BIC2_SOLTU, M1BIT2_SOLTU, M1BK19_SOLTU, M1C6B0_SOLTU, M1CDH6_SOLTU, M1CKT4_SOLTU, M1CN00_SOLTU, M1CNF8_SOLTU, M1CSF9_SOLTU, M1CSR7_SOLTU, M1CTD1_SOLTU, M1CYF3_SOLTU, M1D7D7_SOLTU
Mixed, incl. Pollen receptor-like kinase 1-6/SFR4-like, and Tissue homeostasis: M0ZPM4_SOLTU, M1A1E6_SOLTU, M1A5F2_SOLTU, M1AC35_SOLTU, M1ACS7_SOLTU, M1AGV1_SOLTU, M1AIW2_SOLTU, M1AML3_SOLTU, M1ANX8_SOLTU, M1AZJ6_SOLTU, M1BDV2_SOLTU, M1BDX5_SOLTU, M1BIC2_SOLTU, M1BIT2_SOLTU, M1C6B0_SOLTU, M1CN00_SOLTU, M1CNF8_SOLTU, M1CTD1_SOLTU
Mixed, incl. Pollen receptor-like kinase 1-6/SFR4-like, and Tissue homeostasis: M0ZPM4_SOLTU, M1A1E6_SOLTU, M1A5F2_SOLTU, M1ACS7_SOLTU, M1AGV1_SOLTU, M1AIW2_SOLTU, M1AML3_SOLTU, M1AZJ6_SOLTU, M1BDX5_SOLTU, M1BIC2_SOLTU, M1C6B0_SOLTU, M1CN00_SOLTU, M1CNF8_SOLTU
Mixed, incl. Tissue homeostasis, and Leucine rich repeat 4: M1ACS7_SOLTU, M1AGV1_SOLTU, M1AIW2_SOLTU, M1AZJ6_SOLTU, M1BDX5_SOLTU, M1CN00_SOLTU, M1CNF8_SOLTU
Pollen receptor-like kinase 1-6/SFR4-like, and Leucine rich repeat: M0ZPM4_SOLTU, M1A1E6_SOLTU, M1A5F2_SOLTU, M1AML3_SOLTU, M1BIC2_SOLTU, M1C6B0_SOLTU
Mixed, incl. Transmembrane receptor protein tyrosine kinase activity, and Leucine Rich repeat: M1AC35_SOLTU, M1ANX8_SOLTU, M1BDV2_SOLTU, M1BIT2_SOLTU, M1CTD1_SOLTU
Mixed, incl. Regulation of floral organ abscission, and Malectin domain: M1B7X0_SOLTU, M1CDH6_SOLTU, M1CKT4_SOLTU, M1CSF9_SOLTU, M1CSR7_SOLTU, M1CYF3_SOLTU, M1D7D7_SOLTU
Tissue homeostasis, and Leucine rich repeat: M1ACG1_SOLTU, M1B1S7_SOLTU, M1CQ34_SOLTU, M1CYE0_SOLTU, M1CZU3_SOLTU
Pollen receptor-like kinase 1-6/SFR4-like, and Leucine rich repeat N-terminal domain: M0ZLD1_SOLTU, M0ZT08_SOLTU, M1ADB2_SOLTU, M1ADM0_SOLTU, M1AIZ3_SOLTU, M1ALH7_SOLTU, M1B3E9_SOLTU, M1B9Y5_SOLTU, M1C1M1_SOLTU, M1C2F5_SOLTU, M1C627_SOLTU, M1CBZ5_SOLTU, M1CF83_SOLTU, M1CMZ6_SOLTU
Pollen receptor-like kinase 1-6/SFR4-like, and Leucine rich repeat: M0ZT08_SOLTU, M1ADB2_SOLTU, M1ALH7_SOLTU, M1C2F5_SOLTU, M1CBZ5_SOLTU
